Organism: Arabidopsis thaliana
Source: MapMan bin assignment (Mercator4 X4, Ensembl Plants 39)

Genes assigned to this bin (1):
- AT4G37380 (Tetratricopeptide repeat (TPR)-like superfamily protein)

MapMan bin: RNA processing > organelle machineries > RNA editing > plastidial RNA editing > OTP80 RNA editing factor
Identifier: 16.10.3.4.9
Parent bin: RNA processing > organelle machineries > RNA editing > plastidial RNA editing
